A KEGG organism pathway
Organism: Anaerocolumna chitinilytica (Prokaryotes > Bacteria > Clostridia > Anaerocolumna)
The steps and any description are KEGG's general ones. This genome's genes are matched to them by orthology.

Reaction sequence 1 (genes listed for only part of it):
1. D-Glucose 1-phosphate => UDP-glucose. Reaction R00289. No gene is listed for this step.
2. UDP-glucose => Amylose. Reaction R00292. No gene is listed for this step.
3. From the substrate of step 1: D-Glucose 1-phosphate => ADP-glucose. ATP + D-Glucose 1-phosphate <=> Diphosphate + ADP-glucose (R00948, EC 2.7.7.27). Catalysed by glucose-1-phosphate adenylyltransferase: bsdcttw_47270, glgC (bsdcttw_47280).
4. ADP-glucose => Amylose. ADP-glucose + Amylose <=> ADP + Amylose (R02421, EC 2.4.1.21). Catalysed by starch synthase: glgA (bsdcttw_35450).
5. Amylose <=> Starch (R02110, EC 2.4.1.18). Catalysed by 1,4-alpha-glucan branching enzyme: glgB (bsdcttw_25200).

Reaction sequence 2:
1. Starch => D-Glucose 1-phosphate. Starch + Orthophosphate <=> Amylose + D-Glucose 1-phosphate (R02111, EC 2.4.1.1). Catalysed by glycogen phosphorylase: glgP (bsdcttw_48140), bsdcttw_00360; 4-alpha-glucanotransferase: malM (bsdcttw_00350).
2. D-Glucose 1-phosphate <=> D-Glucose 6-phosphate (R08639, EC 5.4.2.2). Catalysed by phosphoglucomutase: bsdcttw_39920, bsdcttw_44170.

Further reactions:
Starch => Maltodextrin. Starch + n H2O <=> (n+1) Maltodextrin (R11261, EC 3.2.1.68). Catalysed by isoamylase: bsdcttw_36310.
D-Glucose => D-Glucose 6-phosphate. ATP + D-Glucose <=> ADP + D-Glucose 6-phosphate (R00299, EC 2.7.1.2). Catalysed by glucokinase: bsdcttw_24930, glcK (bsdcttw_42370).
alpha,alpha-Trehalose => D-Glucose + beta-D-Glucose 1-phosphate. alpha,alpha-Trehalose + Orthophosphate <=> D-Glucose + beta-D-Glucose 1-phosphate (R02727, EC 2.4.1.64). Catalysed by alpha,alpha-trehalose phosphorylase: bsdcttw_02860.
beta-D-Glucose 1-phosphate <=> D-Glucose 6-phosphate (R11310, EC 5.4.2.6). Catalysed by beta-phosphoglucomutase: bsdcttw_02870, pgmB2 (bsdcttw_12170), bsdcttw_13240, bsdcttw_34720.
D-Glucose 6-phosphate <=> D-Fructose 6-phosphate (R00771, EC 5.3.1.9). Catalysed by glucose-6-phosphate isomerase: pgi (bsdcttw_00650).
Cellobiose => D-Glucose. Cellobiose + H2O <=> 2 D-Glucose (R00306, EC 3.2.1.21). Catalysed by beta-glucosidase: bsdcttw_06380, bsdcttw_06390, bsdcttw_06400, bsdcttw_09520, bsdcttw_12440, bsdcttw_17270, bsdcttw_20330, bsdcttw_22790, bsdcttw_22860, bsdcttw_23530, bsdcttw_33420, bsdcttw_33480; beta-glucosidase: bsdcttw_15740, bsdcttw_39220.
Cellobiose => D-Glucose 1-phosphate + D-Glucose. Cellobiose + Orthophosphate <=> D-Glucose 1-phosphate + D-Glucose (R00952, EC 2.4.1.20). Catalysed by cellobiose phosphorylase: bsdcttw_04980, bsdcttw_14040.
Cellobiose => 6-Phospho-beta-D-glucosyl-(1,4)-D-glucose. Protein N(pi)-phospho-L-histidine + Cellobiose <=> Protein histidine + 6-Phospho-beta-D-glucosyl-(1,4)-D-glucose (R11172, EC 2.7.1.205). Catalysed by cellobiose PTS system EIIA component: bsdcttw_16770; cellobiose PTS system EIIB component: licB (bsdcttw_16780); cellobiose PTS system EIIC component: bsdcttw_16790.
6-Phospho-beta-D-glucosyl-(1,4)-D-glucose => D-Glucose 6-phosphate + D-Glucose. 6-Phospho-beta-D-glucosyl-(1,4)-D-glucose + H2O <=> D-Glucose + D-Glucose 6-phosphate (R00839, EC 3.2.1.86). Catalysed by 6-phospho-beta-glucosidase: bsdcttw_16570; 6-phospho-beta-glucosidase: bglA (bsdcttw_16220), bsdcttw_16800.
Cellulose => Cellodextrin. Cellulose + H2O <=> Cellulose + Cellodextrin (R11307, EC 3.2.1.4). Catalysed by endoglucanase: bsdcttw_20140, bsdcttw_41700.
Cellodextrin => Cellobiose + D-Glucose. Cellodextrin + (n-2) H2O <=> (n-2) D-Glucose + Cellobiose (R02887, EC 3.2.1.21). Catalysed by beta-glucosidase: bsdcttw_06380, bsdcttw_06390, bsdcttw_06400, bsdcttw_09520, bsdcttw_12440, bsdcttw_17270, bsdcttw_20330, bsdcttw_22790, bsdcttw_22860, bsdcttw_23530, bsdcttw_33420, bsdcttw_33480; beta-glucosidase: bsdcttw_15740, bsdcttw_39220.
Cellodextrin <=> Cellobiose (R11308, EC 3.2.1.4). Catalysed by endoglucanase: bsdcttw_20140, bsdcttw_41700.
Starch <=> Dextrin + Maltose (R02112, EC 3.2.1.1, 3.2.1.133). Catalysed by alpha-amylase: amyY (bsdcttw_00400); cyclomaltodextrinase / maltogenic alpha-amylase / neopullulanase: bsdcttw_18600.
Maltose => D-Glucose. Maltose + H2O <=> 2 D-Glucose (R00028, EC 3.2.1.20). Catalysed by alpha-glucosidase: bsdcttw_47050.
Maltose => D-Glucose + beta-D-Glucose 1-phosphate. Maltose + Orthophosphate <=> D-Glucose + beta-D-Glucose 1-phosphate (R01555, EC 2.4.1.8). Catalysed by maltose phosphorylase: bsdcttw_34750.
Maltose => D-Glucose + Amylose. Amylose + n D-Glucose <=> n Maltose (R05196, EC 2.4.1.25). Catalysed by 4-alpha-glucanotransferase: malM.
Dextrin => D-Glucose. Dextrin + H2O <=> D-Glucose + Dextrin (R01791, EC 3.2.1.10). Catalysed by oligo-1,6-glucosidase: bsdcttw_20250.
Cyclomaltodextrin => Maltodextrin. Cyclomaltodextrin + H2O <=> Maltodextrin (R03122, EC 3.2.1.54). Catalysed by cyclomaltodextrinase / maltogenic alpha-amylase / neopullulanase: bsdcttw_18600.
Maltodextrin => Maltose. Maltodextrin + H2O <=> Maltose (R11262, EC 3.2.1.1, 3.2.1.133). Catalysed by alpha-amylase: amyY; cyclomaltodextrinase / maltogenic alpha-amylase / neopullulanase: bsdcttw_18600.
Sucrose => D-Glucose + D-Fructose. Sucrose + H2O <=> D-Fructose + D-Glucose (R00801, EC 3.2.1.10, 3.2.1.20, 3.2.1.26). Catalysed by oligo-1,6-glucosidase: bsdcttw_20250; alpha-glucosidase: bsdcttw_47050; beta-fructofuranosidase: sacA (bsdcttw_12650), bsdcttw_12660.
D-Fructose => D-Fructose 6-phosphate. ATP + D-Fructose <=> ADP + D-Fructose 6-phosphate (R00760, EC 2.7.1.4). Catalysed by fructokinase: bsdcttw_02400, scrK (bsdcttw_12670).
Sucrose 6-phosphate => D-Fructose + D-Glucose 6-phosphate. Sucrose 6-phosphate + H2O <=> D-Fructose + D-Glucose 6-phosphate (R03921, EC 3.2.1.26). Catalysed by beta-fructofuranosidase: sacA, bsdcttw_12660.
Isomaltose => D-Glucose. Isomaltose + H2O <=> alpha-D-Glucose + D-Glucose (R01718, EC 3.2.1.10). Catalysed by oligo-1,6-glucosidase: bsdcttw_20250.
1,3-beta-D-Glucan => D-Glucose. 1,3-beta-D-Glucan + H2O <=> D-Glucose + 1,3-beta-D-Glucan (R00308, EC 3.2.1.58). Catalysed by glucan 1,3-beta-glucosidase: bsdcttw_07350, bsdcttw_18530.
beta-D-Glucoside => D-Glucose. beta-D-Glucoside + H2O <=> D-Glucose + ROH (R03527, EC 3.2.1.21). Catalysed by beta-glucosidase: bsdcttw_06380, bsdcttw_06390, bsdcttw_06400, bsdcttw_09520, bsdcttw_12440, bsdcttw_17270, bsdcttw_20330, bsdcttw_22790, bsdcttw_22860, bsdcttw_23530, bsdcttw_33420, bsdcttw_33480; beta-glucosidase: bsdcttw_15740, bsdcttw_39220.

This pathway is Starch and sucrose metabolism - Anaerocolumna chitinilytica.
KEGG pathway acht00500
Class: Metabolism > Carbohydrate metabolism

Modules complete in this genome:
Glycogen biosynthesis, glucose-1P => glycogen/starch (M00854)
